A KEGG organism pathway
Organism: Marinithermus hydrothermalis (Prokaryotes > Bacteria > Deinococcota > Marinithermus)
Derived from the reference map by orthology, which does not show that the pathway is active here.

## Reaction sequence 1
1) Acetyl-[acyl-carrier protein] + Malonyl-[acyl-carrier protein] => Acetoacetyl-[acp]. Acetyl-[acyl-carrier protein] + Malonyl-[acyl-carrier protein] <=> Acetoacetyl-[acp] + CO2 + Acyl-carrier protein (R04355, EC 2.3.1.179). Catalysed by 3-oxoacyl-[acyl-carrier-protein] synthase II: Marky_0841.
2) Acetoacetyl-[acp] <=> (3R)-3-Hydroxybutanoyl-[acyl-carrier protein]. (3R)-3-Hydroxybutanoyl-[acyl-carrier protein] + NADP+ <=> Acetoacetyl-[acp] + NADPH + H+ (R04533, EC 1.1.1.100). Catalysed by 3-oxoacyl-[acyl-carrier protein] reductase: Marky_0729, Marky_0843, Marky_1670.
3) (3R)-3-Hydroxybutanoyl-[acyl-carrier protein] <=> But-2-enoyl-[acyl-carrier protein]. (3R)-3-Hydroxybutanoyl-[acyl-carrier protein] <=> But-2-enoyl-[acyl-carrier protein] + H2O (R04428, EC 4.2.1.59). Catalysed by 3-hydroxyacyl-[acyl-carrier-protein] dehydratase: Marky_0343.
4) But-2-enoyl-[acyl-carrier protein] <=> Butyryl-[acp]. Butyryl-[acp] + NAD+ <=> But-2-enoyl-[acyl-carrier protein] + NADH + H+ (R04429, EC 1.3.1.9). Catalysed by enoyl-[acyl-carrier protein] reductase I: Marky_0351. Alternatively: Butyryl-[acp] + NADP+ <=> But-2-enoyl-[acyl-carrier protein] + NADPH + H+ (R04430, EC 1.3.1.10). Catalysed by enoyl-[acyl-carrier protein] reductase I: Marky_0351.
5) Butyryl-[acp] + Malonyl-[acyl-carrier protein] => 3-Oxohexanoyl-[acp]. Butyryl-[acp] + Malonyl-[acyl-carrier protein] <=> 3-Oxohexanoyl-[acp] + CO2 + Acyl-carrier protein (R04952, EC 2.3.1.179). Catalysed by 3-oxoacyl-[acyl-carrier-protein] synthase II: Marky_0841.
6) 3-Oxohexanoyl-[acp] <=> (3R)-3-Hydroxyhexanoyl-[acyl-carrier protein]. (3R)-3-Hydroxyhexanoyl-[acyl-carrier protein] + NADP+ <=> 3-Oxohexanoyl-[acp] + NADPH + H+ (R04953, EC 1.1.1.100). Catalysed by 3-oxoacyl-[acyl-carrier protein] reductase: Marky_0729, Marky_0843, Marky_1670.
7) (3R)-3-Hydroxyhexanoyl-[acyl-carrier protein] <=> trans-Hex-2-enoyl-[acp]. (3R)-3-Hydroxyhexanoyl-[acyl-carrier protein] <=> trans-Hex-2-enoyl-[acp] + H2O (R04954, EC 4.2.1.59). Catalysed by 3-hydroxyacyl-[acyl-carrier-protein] dehydratase: Marky_0343.
8) trans-Hex-2-enoyl-[acp] <=> Hexanoyl-[acp]. Hexanoyl-[acp] + NAD+ <=> trans-Hex-2-enoyl-[acp] + NADH + H+ (R04955, EC 1.3.1.9). Catalysed by enoyl-[acyl-carrier protein] reductase I: Marky_0351. Alternatively: Hexanoyl-[acp] + NADP+ <=> trans-Hex-2-enoyl-[acp] + NADPH + H+ (R04956, EC 1.3.1.10). Catalysed by enoyl-[acyl-carrier protein] reductase I: Marky_0351.
9) Hexanoyl-[acp] + Malonyl-[acyl-carrier protein] => 3-Oxooctanoyl-[acp]. Hexanoyl-[acp] + Malonyl-[acyl-carrier protein] <=> 3-Oxooctanoyl-[acp] + CO2 + Acyl-carrier protein (R04957, EC 2.3.1.179). Catalysed by 3-oxoacyl-[acyl-carrier-protein] synthase II: Marky_0841.
10) 3-Oxooctanoyl-[acp] <=> (3R)-3-Hydroxyoctanoyl-[acyl-carrier protein]. (3R)-3-Hydroxyoctanoyl-[acyl-carrier protein] + NADP+ <=> 3-Oxooctanoyl-[acp] + NADPH + H+ (R04536, EC 1.1.1.100). Catalysed by 3-oxoacyl-[acyl-carrier protein] reductase: Marky_0729, Marky_0843, Marky_1670.
11) (3R)-3-Hydroxyoctanoyl-[acyl-carrier protein] <=> trans-Oct-2-enoyl-[acp]. (3R)-3-Hydroxyoctanoyl-[acyl-carrier protein] <=> trans-Oct-2-enoyl-[acp] + H2O (R04537, EC 4.2.1.59). Catalysed by 3-hydroxyacyl-[acyl-carrier-protein] dehydratase: Marky_0343.
12) trans-Oct-2-enoyl-[acp] <=> Octanoyl-[acp]. Octanoyl-[acp] + NAD+ <=> trans-Oct-2-enoyl-[acp] + NADH + H+ (R04958, EC 1.3.1.9). Catalysed by enoyl-[acyl-carrier protein] reductase I: Marky_0351. Alternatively: Octanoyl-[acp] + NADP+ <=> trans-Oct-2-enoyl-[acp] + NADPH + H+ (R04959, EC 1.3.1.10). Catalysed by enoyl-[acyl-carrier protein] reductase I: Marky_0351.
13) Octanoyl-[acp] + Malonyl-[acyl-carrier protein] => 3-Oxodecanoyl-[acp]. Octanoyl-[acp] + Malonyl-[acyl-carrier protein] <=> 3-Oxodecanoyl-[acp] + CO2 + Acyl-carrier protein (R04960, EC 2.3.1.179). Catalysed by 3-oxoacyl-[acyl-carrier-protein] synthase II: Marky_0841.
14) 3-Oxodecanoyl-[acp] <=> (3R)-3-Hydroxydecanoyl-[acyl-carrier protein]. (3R)-3-Hydroxydecanoyl-[acyl-carrier protein] + NADP+ <=> 3-Oxodecanoyl-[acp] + NADPH (R04534, EC 1.1.1.100). Catalysed by 3-oxoacyl-[acyl-carrier protein] reductase: Marky_0729, Marky_0843, Marky_1670.
15) (3R)-3-Hydroxydecanoyl-[acyl-carrier protein] <=> trans-Dec-2-enoyl-[acp]. (3R)-3-Hydroxydecanoyl-[acyl-carrier protein] <=> trans-Dec-2-enoyl-[acp] + H2O (R04535, EC 4.2.1.59). Catalysed by 3-hydroxyacyl-[acyl-carrier-protein] dehydratase: Marky_0343.
16) trans-Dec-2-enoyl-[acp] <=> Decanoyl-[acp]. Decanoyl-[acp] + NAD+ <=> trans-Dec-2-enoyl-[acp] + NADH + H+ (R04961, EC 1.3.1.9). Catalysed by enoyl-[acyl-carrier protein] reductase I: Marky_0351. Alternatively: Decanoyl-[acp] + NADP+ <=> trans-Dec-2-enoyl-[acp] + NADPH + H+ (R04962, EC 1.3.1.10). Catalysed by enoyl-[acyl-carrier protein] reductase I: Marky_0351.
17) Decanoyl-[acp] + Malonyl-[acyl-carrier protein] => 3-Oxododecanoyl-[acp]. Decanoyl-[acp] + Malonyl-[acyl-carrier protein] <=> 3-Oxododecanoyl-[acp] + CO2 + Acyl-carrier protein (R04963, EC 2.3.1.179). Catalysed by 3-oxoacyl-[acyl-carrier-protein] synthase II: Marky_0841.
18) 3-Oxododecanoyl-[acp] <=> (3R)-3-Hydroxydodecanoyl-[acyl-carrier protein]. (3R)-3-Hydroxydodecanoyl-[acyl-carrier protein] + NADP+ <=> 3-Oxododecanoyl-[acp] + NADPH + H+ (R04964, EC 1.1.1.100). Catalysed by 3-oxoacyl-[acyl-carrier protein] reductase: Marky_0729, Marky_0843, Marky_1670.
19) (3R)-3-Hydroxydodecanoyl-[acyl-carrier protein] <=> trans-Dodec-2-enoyl-[acp]. (3R)-3-Hydroxydodecanoyl-[acyl-carrier protein] <=> trans-Dodec-2-enoyl-[acp] + H2O (R04965, EC 4.2.1.59). Catalysed by 3-hydroxyacyl-[acyl-carrier-protein] dehydratase: Marky_0343.
20) trans-Dodec-2-enoyl-[acp] <=> Dodecanoyl-[acyl-carrier protein]. Dodecanoyl-[acyl-carrier protein] + NAD+ <=> trans-Dodec-2-enoyl-[acp] + NADH + H+ (R04724, EC 1.3.1.9). Catalysed by enoyl-[acyl-carrier protein] reductase I: Marky_0351. Alternatively: Dodecanoyl-[acyl-carrier protein] + NADP+ <=> trans-Dodec-2-enoyl-[acp] + NADPH + H+ (R04725, EC 1.3.1.10). Catalysed by enoyl-[acyl-carrier protein] reductase I: Marky_0351.
21) Dodecanoyl-[acyl-carrier protein] + Malonyl-[acyl-carrier protein] => 3-Oxotetradecanoyl-[acp]. Dodecanoyl-[acyl-carrier protein] + Malonyl-[acyl-carrier protein] <=> 3-Oxotetradecanoyl-[acp] + CO2 + Acyl-carrier protein (R04726, EC 2.3.1.179). Catalysed by 3-oxoacyl-[acyl-carrier-protein] synthase II: Marky_0841.
22) 3-Oxotetradecanoyl-[acp] <=> (3R)-3-Hydroxytetradecanoyl-[acyl-carrier protein]. (3R)-3-Hydroxytetradecanoyl-[acyl-carrier protein] + NADP+ <=> 3-Oxotetradecanoyl-[acp] + NADPH + H+ (R04566, EC 1.1.1.100). Catalysed by 3-oxoacyl-[acyl-carrier protein] reductase: Marky_0729, Marky_0843, Marky_1670.
23) (3R)-3-Hydroxytetradecanoyl-[acyl-carrier protein] <=> trans-Tetradec-2-enoyl-[acp]. (3R)-3-Hydroxytetradecanoyl-[acyl-carrier protein] <=> trans-Tetradec-2-enoyl-[acp] + H2O (R04568, EC 4.2.1.59). Catalysed by 3-hydroxyacyl-[acyl-carrier-protein] dehydratase: Marky_0343.
24) trans-Tetradec-2-enoyl-[acp] <=> Tetradecanoyl-[acp]. Tetradecanoyl-[acp] + NAD+ <=> trans-Tetradec-2-enoyl-[acp] + NADH + H+ (R04966, EC 1.3.1.9). Catalysed by enoyl-[acyl-carrier protein] reductase I: Marky_0351. Alternatively: Tetradecanoyl-[acp] + NADP+ <=> trans-Tetradec-2-enoyl-[acp] + NADPH + H+ (R04967, EC 1.3.1.10). Catalysed by enoyl-[acyl-carrier protein] reductase I: Marky_0351.
25) Tetradecanoyl-[acp] + Malonyl-[acyl-carrier protein] => 3-Oxohexadecanoyl-[acp]. Tetradecanoyl-[acp] + Malonyl-[acyl-carrier protein] <=> 3-Oxohexadecanoyl-[acp] + CO2 + Acyl-carrier protein (R04968, EC 2.3.1.179). Catalysed by 3-oxoacyl-[acyl-carrier-protein] synthase II: Marky_0841.
26) 3-Oxohexadecanoyl-[acp] <=> (3R)-3-Hydroxypalmitoyl-[acyl-carrier protein]. (3R)-3-Hydroxypalmitoyl-[acyl-carrier protein] + NADP+ <=> 3-Oxohexadecanoyl-[acp] + NADPH + H+ (R04543, EC 1.1.1.100). Catalysed by 3-oxoacyl-[acyl-carrier protein] reductase: Marky_0729, Marky_0843, Marky_1670.
27) (3R)-3-Hydroxypalmitoyl-[acyl-carrier protein] <=> trans-Hexadec-2-enoyl-[acp]. (3R)-3-Hydroxypalmitoyl-[acyl-carrier protein] <=> trans-Hexadec-2-enoyl-[acp] + H2O (R04544, EC 4.2.1.59). Catalysed by 3-hydroxyacyl-[acyl-carrier-protein] dehydratase: Marky_0343.
28) trans-Hexadec-2-enoyl-[acp] <=> Hexadecanoyl-[acp]. Hexadecanoyl-[acp] + NAD+ <=> trans-Hexadec-2-enoyl-[acp] + NADH + H+ (R04969, EC 1.3.1.9). Catalysed by enoyl-[acyl-carrier protein] reductase I: Marky_0351. Alternatively: Hexadecanoyl-[acp] + NADP+ <=> trans-Hexadec-2-enoyl-[acp] + NADPH + H+ (R04970, EC 1.3.1.10). Catalysed by enoyl-[acyl-carrier protein] reductase I: Marky_0351.

## Reaction sequence 2 (genes listed for only part of it)
1) Acetyl-CoA <=> Malonyl-CoA. ATP + Acetyl-CoA + HCO3- <=> ADP + Orthophosphate + Malonyl-CoA (R00742, EC 6.4.1.2). Catalysed by acetyl-CoA carboxylase, biotin carboxylase subunit: Marky_0820; acetyl-CoA carboxylase carboxyl transferase subunit alpha: Marky_0372; acetyl-CoA carboxylase carboxyl transferase subunit beta: Marky_0371; acetyl-CoA carboxylase biotin carboxyl carrier protein: Marky_0819.
2) Malonyl-CoA => Malonyl-[acyl-carrier protein]. Malonyl-CoA + Acyl-carrier protein <=> CoA + Malonyl-[acyl-carrier protein] (R01626, EC 2.3.1.39). Catalysed by [acyl-carrier-protein] S-malonyltransferase: Marky_0844.
3) From the substrate of step 1: Acetyl-CoA => Acetyl-[acyl-carrier protein]. Reaction R01624. No gene is listed for this step.
4) Acetyl-[acyl-carrier protein] + Malonyl-[acyl-carrier protein] => Acetoacetyl-[acp]. Reaction R04355 (Marky_0841), as in step 1 of reaction sequence 1.
Alternative to steps 3-4: Acetyl-CoA + Malonyl-[acyl-carrier protein] => Acetoacetyl-[acp]. Acetyl-CoA + Malonyl-[acyl-carrier protein] <=> Acetoacetyl-[acp] + CoA + CO2 (R10707, EC 2.3.1.180). Catalysed by 3-oxoacyl-[acyl-carrier-protein] synthase III: Marky_0845, Marky_1880, Marky_2144.

## Further reactions
Hexadecanoic acid => Palmitoyl-CoA. ATP + Hexadecanoic acid + CoA <=> AMP + Palmitoyl-CoA + Diphosphate (R01280, EC 6.2.1.3). Catalysed by long-chain-fatty-acid---CoA ligase: Marky_1306, Marky_1388, Marky_1389.
Acyl-[acyl-carrier protein] + Malonyl-[acyl-carrier protein] => 3-Oxoacyl-[acyl-carrier protein]. Acyl-[acyl-carrier protein] + Malonyl-[acyl-carrier protein] <=> 3-Oxoacyl-[acyl-carrier protein] + CO2 + Acyl-carrier protein (R02768, EC 2.3.1.179). Catalysed by 3-oxoacyl-[acyl-carrier-protein] synthase II: Marky_0841.
3-Oxoacyl-[acyl-carrier protein] <=> (3R)-3-Hydroxyacyl-[acyl-carrier protein]. (3R)-3-Hydroxyacyl-[acyl-carrier protein] + NADP+ <=> 3-Oxoacyl-[acyl-carrier protein] + NADPH + H+ (R02767, EC 1.1.1.100). Catalysed by 3-oxoacyl-[acyl-carrier protein] reductase: Marky_0729, Marky_0843, Marky_1670.
(3R)-3-Hydroxyacyl-[acyl-carrier protein] <=> trans-2,3-Dehydroacyl-[acyl-carrier protein]. (3R)-3-Hydroxyacyl-[acyl-carrier protein] <=> trans-2,3-Dehydroacyl-[acyl-carrier protein] + H2O (R10208, EC 4.2.1.59). Catalysed by 3-hydroxyacyl-[acyl-carrier-protein] dehydratase: Marky_0343.
trans-2,3-Dehydroacyl-[acyl-carrier protein] <=> Acyl-[acyl-carrier protein]. Acyl-[acyl-carrier protein] + NAD+ <=> trans-2,3-Dehydroacyl-[acyl-carrier protein] + NADH + H+ (R01403, EC 1.3.1.9). Catalysed by enoyl-[acyl-carrier protein] reductase I: Marky_0351.
trans-2,3-Dehydroacyl-[acyl-carrier protein] <=> Acyl-[acyl-carrier protein]. Acyl-[acyl-carrier protein] + NADP+ <=> trans-2,3-Dehydroacyl-[acyl-carrier protein] + NADPH + H+ (R01404, EC 1.3.1.10). Catalysed by enoyl-[acyl-carrier protein] reductase I: Marky_0351.
Hexadecanoyl-[acp] + Malonyl-[acyl-carrier protein] => 3-Oxostearoyl-[acp]. Hexadecanoyl-[acp] + Malonyl-[acyl-carrier protein] <=> 3-Oxostearoyl-[acp] + Acyl-carrier protein + CO2 (R07762, EC 2.3.1.179). Catalysed by 3-oxoacyl-[acyl-carrier-protein] synthase II: Marky_0841.
3-Oxostearoyl-[acp] <=> (3R)-3-Hydroxyoctadecanoyl-[acyl-carrier protein]. 3-Oxostearoyl-[acp] + NADPH + H+ <=> (3R)-3-Hydroxyoctadecanoyl-[acyl-carrier protein] + NADP+ (R07763, EC 1.1.1.100). Catalysed by 3-oxoacyl-[acyl-carrier protein] reductase: Marky_0729, Marky_0843, Marky_1670.
(3R)-3-Hydroxyoctadecanoyl-[acyl-carrier protein] <=> (2E)-Octadecenoyl-[acp]. (3R)-3-Hydroxyoctadecanoyl-[acyl-carrier protein] <=> (2E)-Octadecenoyl-[acp] + H2O (R07764, EC 2.3.1.-, 4.2.1.-). Catalysed by 3-hydroxyacyl-[acyl-carrier-protein] dehydratase: Marky_0343.
(2E)-Octadecenoyl-[acp] <=> Octadecanoyl-[acyl-carrier protein]. (2E)-Octadecenoyl-[acp] + NADH + H+ <=> Octadecanoyl-[acyl-carrier protein] + NAD+ (R07765, EC 1.3.1.9). Catalysed by enoyl-[acyl-carrier protein] reductase I: Marky_0351.
Long-chain fatty acid => Long-chain acyl-CoA. ATP + Long-chain fatty acid + CoA <=> AMP + Diphosphate + Long-chain acyl-CoA (R00390, EC 6.2.1.3). Catalysed by long-chain-fatty-acid---CoA ligase: Marky_1306, Marky_1388, Marky_1389.

## Other genes on the map
Marky_0842: Acyl carrier protein [K02078]

This pathway is Fatty acid biosynthesis - Marinithermus hydrothermalis.
KEGG pathway mhd00061
Class: Metabolism > Lipid metabolism

## Modules complete in this genome
beta-Oxidation, acyl-CoA synthesis (M00086)
Fatty acid biosynthesis, initiation (M00082)
Fatty acid biosynthesis, elongation (M00083)
